DIBOA-glucoside biosynthesis

Organism: Tarenaya hassleriana
Source: SpiderflowerCyc enzyme list, placed on PMN pathways by enzyme name (computationally predicted pathway/genome database)

Identifier: PWY-6949
Synonyms: DIBOA biosynthesis; DIBOA-Glc biosynthesis
Pathway class: Phytoalexin Biosynthesis
Linked pathways: DIMBOA-glucoside biosynthesis
Expected taxonomic range: Magnoliopsida
Expected taxonomic range: Magnoliopsida
References: PMID 11556781, 10385992, 12620350, 9235894, 18192444, 19577780, 10804466, 12239364

Summary (from the reference record of this pathway):
General Background Benzoxazinoids were identified in the early 1960s as secondary metabolites of the grasses (including the major agricultural crops maize (Zea mays), wheat (Triticum aestivum), and rye (Secale cereale)) that function as natural pesticides and exhibit allelopathic properties [PMID 10804466]. Benzoxazinoids are synthesized in two subfamilies of the Poaceae and sporadically in single species of the dicots [PMID 19577780]. They play an important role in defense against pests such as insects, pathogenic fungi and bacteria. The most common benzoxazinoids are DIBOA and DIMBOA. Since the aglycone benzoxazinoids are autotoxic, they are stored in glucosylated forms that have reduced chemical reactivity [PMID 10804466]. The glucosides are stored in the vacuoles [PMID 12239364]. This allows the plants to store the toxic compounds in anticipation of pathogen attacks, prompting the suggestion to name these compounds "phytoanticipins". About This Pathway The synthesis of benzoxazinoids starts with the cleavage of indole-3-glycerol phosphate (an intermediate in tryptophan biosynthesis) to form indole. Indole is a volatile compound and can be used, in conjunction with several terpenoids, to form cocktails of volatile products that are used in parasitic defense [PMID 11556781]. However, indole can be directed to the pathway described here, where is it converted into benzoxazinoids by a series of cytochrome P450-dependent monooxygenases. In successive reactions catalyzed by Bx2, Bx3, Bx4 and Bx5 four oxygen atoms are introduced into the indole moiety, producing DIBOA, whichis glucosylated by the enzymes Bx8 and Bx9, forming DIBOA-β-D-glucoside. DIBOA is the main benzoxazinoid in barley. Some plants, like maize, continue by modifying DIBOA-β-D-glucoside into DIMBOA-β-D-glucoside. This is described in pathway DIMBOA-glucoside biosynthesis.

Reactions in order:
1. (1S,2R)-1-C-(indol-3-yl)glycerol 3-phosphate => indole + D-glyceraldehyde 3-phosphate (EC 4.1.2.8; RXN0-2381)
   enzyme: indoleglycerol phosphate aldolase, encoded by LOC104813419, LOC104817648, LOC104818871, LOC104823868, LOC104824174, LOC104825984, LOC104804695
2. indole + dioxygen + a reduced [NADPH-hemoprotein reductase] => indolin-2-one + an oxidized [NADPH-hemoprotein reductase] + H2O (EC 1.14.14.153; RXN-6681)
   no enzyme is linked to this step in the database
3. indolin-2-one + dioxygen + a reduced [NADPH-hemoprotein reductase] => 3-hydroxyindolin-2-one + an oxidized [NADPH-hemoprotein reductase] + H2O (EC 1.14.14.157; RXN-6682)
   no enzyme is linked to this step in the database
4. 3-hydroxyindolin-2-one + dioxygen + a reduced [NADPH-hemoprotein reductase] => HBOA + an oxidized [NADPH-hemoprotein reductase] + H2O (EC 1.14.14.109; RXN-6683)
   no enzyme is linked to this step in the database
5. HBOA + dioxygen + a reduced [NADPH-hemoprotein reductase] => DIBOA + an oxidized [NADPH-hemoprotein reductase] + H2O + H+ (EC 1.14.14.110; RXN-6684)
   no enzyme is linked to this step in the database
6. UDP-α-D-glucose + DIBOA => DIBOA-β-D-glucoside + UDP (EC 2.4.1.202; RXN-7021)
   no enzyme is linked to this step in the database

Genes (7): LOC104813419, LOC104817648, LOC104818871, LOC104823868, LOC104824174, LOC104825984, LOC104804695
